Organism: Paracoccus liaowanqingii. Proteins placed by automatic annotation (unreviewed entries).

Sub-pathway: UMP from uracil
Step 1 of 1: uracil phosphoribosyltransferase (EC 2.4.2.9). Genes: upp (E4L95_20875, A0A4Z1CJX1)
  UMP + diphosphate = 5-phospho-alpha-D-ribose 1-diphosphate + uracil [RHEA:13017]

Pathway: UMP biosynthesis via salvage pathway (pyrimidine metabolism) in Paracoccus liaowanqingii.
